Organism: Brevibacterium antiquum. Proteins placed by automatic annotation (unreviewed entries).

Sub-pathway: L-serine from 3-phospho-D-glycerate
Step 1 of 3: phosphoglycerate dehydrogenase (EC 1.1.1.95); 2-oxoglutarate reductase (EC 1.1.1.399). Genes: BANT10_00680 (A0A2H1I7Y8)
  (2R)-3-phosphoglycerate + NAD(+) = 3-phosphooxypyruvate + NADH + H(+) [RHEA:12641]
  (R)-2-hydroxyglutarate + NAD(+) = 2-oxoglutarate + NADH + H(+) [RHEA:49612]
Step 2 of 3: phosphoserine transaminase (EC 2.6.1.52). Genes: serC (BANT10_01759, A0A2H1J8A2)
  O-phospho-L-serine + 2-oxoglutarate = 3-phosphooxypyruvate + L-glutamate [RHEA:14329]
  4-(phosphooxy)-L-threonine + 2-oxoglutarate = (R)-3-hydroxy-2-oxo-4-phosphooxybutanoate + L-glutamate [RHEA:16573]
Step 3 of 3: phosphoserine phosphatase (EC 3.1.3.3). Genes: BANT10_00282 (A0A2H1HRT3)
  O-phospho-L-serine + H2O = L-serine + phosphate [RHEA:21208]
  O-phospho-D-serine + H2O = D-serine + phosphate [RHEA:24873]

Pathway: L-serine biosynthesis (amino-acid biosynthesis) in Brevibacterium antiquum.
